Protein translocation > chloroplast > outer envelope TOC translocation system > preprotein receptor (Toc64-III)
Vanilla planifolia, MapMan bin assignment (PLAZA 5.0)

Identifier: 23.1.2.4
Parent bin: Protein translocation > chloroplast > outer envelope TOC translocation system

Genes assigned to this bin (1):
- HPP92_004126
